Riboflavin biosynthesis in Agrobacterium tomkonis CFBP 6623

Class: Cofactor biosynthesis. Proteins placed by automatic annotation (unreviewed entries).

Sub-pathway: 2-hydroxy-3-oxobutyl phosphate from D-ribulose 5-phosphate
Step 1 of 1: 3,4-dihydroxy-2-butanone-4-phosphate synthase (EC 4.1.99.12). Genes: ribB (AGR3A_Cc170265, A0A1S7NXH3), ribB (AGR3A_Cc400003, A0A1S7Q5D2)
  D-ribulose 5-phosphate = (2S)-2-hydroxy-3-oxobutyl phosphate + formate + H(+) [RHEA:18457]

Sub-pathway: riboflavin from 2-hydroxy-3-oxobutyl phosphate and 5-amino-6-(D-ribitylamino)uracil
Step 1 of 2: 6,7-dimethyl-8-ribityllumazine synthase (EC 2.5.1.78). Genes: ribH (AGR3A_Cc270029, A0A1S7PNU9)
  (2S)-2-hydroxy-3-oxobutyl phosphate + 5-amino-6-(D-ribitylamino)uracil = 6,7-dimethyl-8-(1-D-ribityl)lumazine + phosphate + 2 H2O + H(+) [RHEA:26152]

Not placed at a step:
Other members. Genes: ribD (AGR3A_Cc270032, A0A1S7PNA2)
